Organism: Thermococcus profundus. Proteins placed by automatic annotation (unreviewed entries).

Sub-pathway: isopentenyl diphosphate from (R)-mevalonate
Step 1 of 3: mevalonate kinase (EC 2.7.1.36). Genes: mvk (A3L09_04270, A0A2Z2MF31)
  (R)-mevalonate + ATP = (R)-5-phosphomevalonate + ADP + H(+) [RHEA:17065]

Pathway: isopentenyl diphosphate biosynthesis via mevalonate pathway (isoprenoid biosynthesis) in Thermococcus profundus.
